One subsystem of Gut microbiome atlas model msp_0188, a genome-scale metabolic model of Erysipelatoclostridium sp1 (metagenomic species pangenome msp_0188): 12 reactions.
The model file names no subsystems; reactions are grouped by the subsystem or pathway that their identifiers have in BiGG, VMH, KEGG or MetaCyc, so a group may be only a fragment of its pathway.

1. Glycerol:NAD+ oxidoreductase, EC 1.1.1.1, 1.1.1.2, 1.1.1.21, 1.1.1.72
   NADH + H+ + D-Glyceraldehyde => NAD + Glycerol  (cytosol)

2. Glycerol:NADP+ 2-oxidoreductase, EC 1.1.1.156
   NADPH + H+ + Glycerone => NADP + Glycerol  (cytosol)

3. Glycerol:NADP+ oxidoreductase, EC 1.1.1.1, 1.1.1.2, 1.1.1.21, 1.1.1.72
   NADPH + H+ + D-Glyceraldehyde => NADP + Glycerol  (cytosol)

4. propane-1,3-diol:NAD+ 1-oxidoreductase, EC 1.1.1.202
   NADH + H+ + 3-Hydroxypropanal => NAD + 1,3-Propanediol  (cytosol)

5. acyl-CoA:sn-glycerol-3-phosphate 1-O-acyltransferase, EC 2.3.1.15
   Glycerol-3-phosphate + Acyl-CoA => CoA + 1-Acyl-sn-glycerol 3-phosphate  (cytosol)

6. 1-acylglycerol-3-phosphate O-acyltransferase, EC 2.3.1.51
   1-Acyl-sn-glycerol 3-phosphate + Acyl-CoA => CoA + 1,2-diacyl-sn-glycerol 3-phosphate  (cytosol)

7. ATP:1,2-diacylglycerol 3-phosphotransferase, EC 2.7.1.107
   ATP + 1,2-Diacyl-sn-glycerol => ADP + 1,2-diacyl-sn-glycerol 3-phosphate  (cytosol)

8. 1,2-Diacyl-sn-glycerol acylhydrolase, EC 3.1.1.3, 3.1.1.79
   H2O + 1,2-Diacyl-sn-glycerol => Carboxylic acid + H+ + Glyceride  (cytosol)

9. Glycerol-ester acylhydrolase, EC 3.1.1.23, 3.1.1.79
   H2O + Glyceride => Carboxylic acid + H+ + Glycerol  (cytosol)

10. UDPglucose:1,2-diacylglycerol 3-D-glucosyltransferase, EC 2.4.1.157
   UDP-glucose + 1,2-Diacyl-sn-glycerol <=> UDP + Glcbeta1->3acyl2Gro  (cytosol)

11. UDP-sulfoquinovose:diacylglycerol alpha-D-sulfoquinovosyltransferase, EC 2.4.1.-
   UDP-6-sulfoquinovose + 1,2-Diacyl-sn-glycerol <=> UDP + SQDG  (cytosol)

12. Digalactosyl-diacylglycerol galactohydrolase, EC 3.2.1.22
   H2O + DGDG => Galactose + MGDG  (cytosol)

Subsystem: Glycerolipid metabolism